Organism: Pseudoalteromonas porphyrae. Proteins placed by automatic annotation (unreviewed entries).

Sub-pathway: 1-deoxy-D-xylulose 5-phosphate from D-glyceraldehyde 3-phosphate and pyruvate
Step 1 of 1: 1-deoxy-D-xylulose-5-phosphate synthase (EC 2.2.1.7). Genes: dxs (ADS77_15480, A0A0N1EHN3)
  D-glyceraldehyde 3-phosphate + pyruvate + H(+) = 1-deoxy-D-xylulose 5-phosphate + CO2 [RHEA:12605]

Pathway: 1-deoxy-D-xylulose 5-phosphate biosynthesis (metabolic intermediate biosynthesis) in Pseudoalteromonas porphyrae.
